EMBL GEMs Aquimarina muelleri DSM 19832: Anaplerotic Reactions
Organism: Aquimarina muelleri DSM 19832
7 reactions and 8 genes.
The model file names no subsystems; reactions are grouped by the subsystem or pathway that their identifiers have in BiGG, VMH, KEGG or MetaCyc, so a group may be only a fragment of its pathway.

1. Isocitrate lyase, EC 4.1.3.1
   Isocitrate => Glyoxylate + Succinate  (cytosol)
   Genes: WP_027413110.1

2. Malate synthase, EC 2.3.3.9
   Acetyl-CoA + Glyoxylate + H2O => CoA + H+ + L-Malate  (cytosol)
   Genes: WP_027413109.1

3. Malic enzyme (NADP), EC 1.1.1.40
   L-Malate + NADP+ => CO2 + NADPH + Pyruvate  (cytosol)
   Genes: WP_027411463.1

4. Inorganic diphosphatase, EC 3.6.1.1
   H2O + Diphosphate => H+ + 2 Phosphate  (cytosol)
   Genes: WP_027410914.1 or WP_027411132.1 or WP_027411392.1

5. Inorganic triphosphatase, EC 3.6.1.25
   H2O + Inorganic triphosphate => H+ + Phosphate + Diphosphate  (cytosol)
   Genes: WP_027411132.1 or WP_027411392.1

6. Phosphoenolpyruvate carboxylase, EC 4.1.1.31
   CO2 + H2O + Phosphoenolpyruvate => H+ + Oxaloacetate + Phosphate  (cytosol)
   Genes: WP_027412961.1

7. Phosphoenolpyruvate carboxykinase, EC 4.1.1.49
   ATP + Oxaloacetate => ADP + CO2 + Phosphoenolpyruvate  (cytosol)
   Genes: WP_035087810.1